Target: NLRP13
Organism: Homo sapiens
Evidence: text mining, prediction, high-throughput screens or automatic expansion of pathway diagrams; not curated as such by hand
Identifier: Q86W25
Protein name: NACHT, LRR and PYD domains-containing protein 13

Text-mined or predicted regulation:
1. Transcription factors without a cited paper, each regulates transcription of NLRP13: CTCF, TP53 [PAZAR, DoRothEA confidence D]

Intercellular roles and location: intracellular, receptor